EMBL GEMs Glutamicibacter arilaitensis Re117: Transport
Organism: Glutamicibacter arilaitensis Re117
83 reactions and 71 genes.
The model file names no subsystems; reactions are grouped by the subsystem or pathway that their identifiers have in BiGG, VMH, KEGG or MetaCyc, so a group may be only a fragment of its pathway.

1. 2 Phosphoglycolate transport inout via proton symport
   H+ [extracellular space] + 2-Phosphoglycolate [extracellular space] <-> 2-Phosphoglycolate [cytosol] + H+ [cytosol]

2. L arabinitol transport via passive diffusion
   L Arabinitol [extracellular space] <-> L Arabinitol [cytosol]

3. ACYSBMNt
   Acetyl-cystine-bimane [cytosol] <-> Acetyl-cystine-bimane [extracellular space]

4. Agmatine/putrescine antiporter (periplasm)
   Putrescine [cytosol] + Agmatine [periplasm] <-> Agmatine [cytosol] + Putrescine [periplasm]
   Genes: AARI_RS01450 [WP_013347606_1]

5. L asparagine reversible transport via proton symport
   L-Asparagine [extracellular space] + H+ [extracellular space] <-> L-Asparagine [cytosol] + H+ [cytosol]
   Genes: AARI_RS13250 [WP_013349789_1]

6. L aspartate reversible transport via proton symport
   L-Aspartate [extracellular space] + H+ [extracellular space] <-> L-Aspartate [cytosol] + H+ [cytosol]
   Genes: WP_081461095.1

7. Beta Alanine transport in via proton symport
   Beta-Alanine [extracellular space] + H+ [extracellular space] -> Beta-Alanine [cytosol] + H+ [cytosol]
   Genes: AARI_RS09840 [WP_013349150_1]

8. BMNt
   Bimane [cytosol] <-> Bimane [extracellular space]

9. Butanesulfonate transport via ABC system
   ATP [cytosol] + H2O [cytosol] + Butanesulfonate [extracellular space] -> ADP [cytosol] + H+ [cytosol] + Phosphate [cytosol] + Butanesulfonate [cytosol]
   Genes: AARI_RS01685 [WP_013347643_1] and AARI_RS01690 [WP_013347644_1] and AARI_RS01695 [WP_013347645_1]

10. Cadmium transport out via ABC system, EC 3.6.3.46
   ATP [cytosol] + Cadmium [cytosol] + H2O [cytosol] -> ADP [cytosol] + H+ [cytosol] + Phosphate [cytosol] + Cadmium [extracellular space]
   Genes: AARI_RS03815 [WP_013348040_1] or AARI_RS03855 [WP_013348047_1] or WP_049862713.1

11. Cadminum transport out via antiport
   Cadmium [cytosol] + H+ [extracellular space] + Potassium [extracellular space] -> H+ [cytosol] + Potassium [cytosol] + Cadmium [extracellular space]
   Genes: WP_041648409.1

12. Oligo-cellulose (6) transport via ABC system
   ATP [cytosol] + H2O [cytosol] + Cellulose (n=6 repeating units) [extracellular space] -> ADP [cytosol] + H+ [cytosol] + Phosphate [cytosol] + Cellulose (n=6 repeating units) [cytosol]

13. Choline transport via ABC system
   ATP [cytosol] + H2O [cytosol] + Choline [extracellular space] -> ADP [cytosol] + Choline [cytosol] + H+ [cytosol] + Phosphate [cytosol]
   Genes: AARI_RS05995 [WP_013348437_1] and AARI_RS06005 [WP_013348439_1] and AARI_RS06010 [WP_013348440_1] and AARI_RS06000 [WP_041648594_1]

14. Citrate transport in via Ca complex
   Calcium [extracellular space] + Citrate [extracellular space] + H+ [extracellular space] -> Calcium [cytosol] + Citrate [cytosol] + H+ [cytosol]

15. Chloride transport via proton antiport (2:1) (periplasm)
   H+ [cytosol] + 2 Chloride [extracellular space] <-> 2 Chloride [cytosol] + H+ [extracellular space]

16. Cobalt (Co+2) transport via diffusion (extracellular to cytoplasm)
   Co2+ [cytosol] <-> Co2+ [extracellular space]
   Genes: AARI_RS09855 [WP_013349153_1]

17. L-carnitine transport via ABC system
   ATP [cytosol] + H2O [cytosol] + L-Carnitine [extracellular space] -> ADP [cytosol] + L-Carnitine [cytosol] + H+ [cytosol] + Phosphate [cytosol]
   Genes: AARI_RS05995 [WP_013348437_1] and AARI_RS06005 [WP_013348439_1] and AARI_RS06010 [WP_013348440_1] and AARI_RS06000 [WP_041648594_1]

18. Cytidine transport in via proton symport
   Cytidine [extracellular space] + H+ [extracellular space] -> Cytidine [cytosol] + H+ [cytosol]

19. D-alanine transport via proton symport
   D-Alanine [extracellular space] + H+ [extracellular space] <-> D-Alanine [cytosol] + H+ [cytosol]
   Genes: AARI_RS15060 [WP_013350135_1] or cycA [WP_013350399_1]

20. Dodecanoate transport via proton symport
   Dodecanoate (n-C12:0) [periplasm] + H+ [periplasm] -> Dodecanoate (n-C12:0) [cytosol] + H+ [cytosol]
   Genes: AARI_RS07625 [WP_013348740_1]

21. Dihydroxyacetone transport via facilitated diffusion
   Dihydroxyacetone [extracellular space] <-> Dihydroxyacetone [cytosol]

22. D-serine transport via proton symport
   H+ [extracellular space] + D-Serine [extracellular space] <-> H+ [cytosol] + D-Serine [cytosol]
   Genes: AARI_RS15060 [WP_013350135_1] or cycA [WP_013350399_1]

23. Ethanesulfonate transport via ABC system
   ATP [cytosol] + H2O [cytosol] + Ethanesulfonate [extracellular space] -> ADP [cytosol] + H+ [cytosol] + Phosphate [cytosol] + Ethanesulfonate [cytosol]
   Genes: AARI_RS01685 [WP_013347643_1] and AARI_RS01690 [WP_013347644_1] and AARI_RS01695 [WP_013347645_1]

24. Iron (II) transport via ABC system
   ATP [cytosol] + H2O [cytosol] + Fe2+ [extracellular space] -> ADP [cytosol] + Fe2+ [cytosol] + H+ [cytosol] + Phosphate [cytosol]
   Genes: obgE [WP_013349161_1] or (AARI_RS02375 [WP_006822428_1] and AARI_RS02370 [WP_013347781_1])

25. Iron (III) transport via ABC system, EC 3.6.3.30
   ATP [cytosol] + H2O [cytosol] + Fe3+ [extracellular space] -> ADP [cytosol] + Fe3+ [cytosol] + H+ [cytosol] + Phosphate [cytosol]
   Genes: AARI_RS02375 [WP_006822428_1] and AARI_RS02370 [WP_013347781_1]

26. Iron  III  dicitrate transport via ABC system
   ATP [cytosol] + H2O [cytosol] + 2 Citrate [extracellular space] + Fe3+ [extracellular space] -> ADP [cytosol] + 2 Citrate [cytosol] + Fe3+ [cytosol] + H+ [cytosol] + Phosphate [cytosol]
   Genes: AARI_RS08285 [WP_013348856_1] and AARI_RS14150 [WP_013349964_1] and AARI_RS16170 [WP_013350324_1]

27. Folate transport via proton simport
   H+ [extracellular space] + Folate [extracellular space] <-> H+ [cytosol] + Folate [cytosol]

28. D-fructose transport via PEP:Pyr PTS
   Phosphoenolpyruvate [cytosol] + D-Fructose [extracellular space] -> D-Fructose 1-phosphate [cytosol] + Pyruvate [cytosol]

29. D-fructose transport in via proton symport (periplasm)
   D-Fructose [periplasm] + H+ [periplasm] -> D-Fructose [cytosol] + H+ [cytosol]
   Genes: AARI_RS00595 [WP_013347451_1]

30. Fumarate reversible transport via symport
   Fumarate [extracellular space] + H+ [extracellular space] <-> Fumarate [cytosol] + H+ [cytosol]
   Genes: AARI_RS06485 [WP_013348532_1]

31. D-galactonate transport via proton symport, reversible
   D-Galactonate [extracellular space] + H+ [extracellular space] <-> D-Galactonate [cytosol] + H+ [cytosol]
   Genes: AARI_RS11020 [WP_013349367_1] or AARI_RS16965 [WP_013350470_1]

32. D gluconate transport via proton symport
   H+ [extracellular space] + D Gluconate [extracellular space] -> H+ [cytosol] + D Gluconate [cytosol]
   Genes: AARI_RS08535 [WP_013348903_1]

33. D-gluconate transport via proton symport, reversible
   D-Gluconate [extracellular space] + H+ [extracellular space] <-> D-Gluconate [cytosol] + H+ [cytosol]
   Genes: AARI_RS08535 [WP_013348903_1]

34. L-glutamine transport via ABC system, EC 3.6.3.21
   ATP [cytosol] + H2O [cytosol] + L-Glutamine [extracellular space] -> ADP [cytosol] + L-Glutamine [cytosol] + H+ [cytosol] + Phosphate [cytosol]
   Genes: AARI_RS13790 [WP_013349892_1] and AARI_RS13795 [WP_013349893_1] and AARI_RS13800 [WP_013349894_1]

35. L-glutamate transport via ABC system, EC 3.6.3.21
   ATP [cytosol] + H2O [cytosol] + L-Glutamate [extracellular space] -> ADP [cytosol] + L-Glutamate [cytosol] + H+ [cytosol] + Phosphate [cytosol]
   Genes: AARI_RS11775 [WP_013349515_1] and AARI_RS13170 [WP_013349773_1]

36. L glutamate transport via proton symport  reversible
   L-Glutamate [extracellular space] + H+ [extracellular space] <-> L-Glutamate [cytosol] + H+ [cytosol]
   Genes: WP_081461095.1

37. Glucan transport via ATP transporter
   ATP [cytosol] + H2O [cytosol] + Beta-1,3/1,4-glucan (Barley, n=6, Glc beta1->3,4 Glc) [extracellular space] -> ADP [cytosol] + H+ [cytosol] + Phosphate [cytosol] + Beta-1,3/1,4-glucan (Barley, n=6, Glc beta1->3,4 Glc) [cytosol]

38. Glucan transport via ATP transporter
   ATP [cytosol] + H2O [cytosol] + Beta-1,3/1,4-glucan (Barley, n=4, Glc beta1->3,4 Glc) [extracellular space] -> ADP [cytosol] + H+ [cytosol] + Phosphate [cytosol] + Beta-1,3/1,4-glucan (Barley, n=4, Glc beta1->3,4 Glc) [cytosol]

39. Glycine betaine transport via ABC system
   ATP [cytosol] + H2O [cytosol] + Glycine betaine [extracellular space] -> ADP [cytosol] + Glycine betaine [cytosol] + H+ [cytosol] + Phosphate [cytosol]
   Genes: (AARI_RS08365 [WP_013348872_1] and AARI_RS08370 [WP_013348873_1] and AARI_RS08375 [WP_013348874_1]) or (AARI_RS05995 [WP_013348437_1] and AARI_RS06005 [WP_013348439_1] and AARI_RS06010 [WP_013348440_1] and AARI_RS06000 [WP_041648594_1])

40. Glycine betaine transport via proton symport, reversible
   Glycine betaine [extracellular space] + H+ [extracellular space] <-> Glycine betaine [cytosol] + H+ [cytosol]
   Genes: AARI_RS14545 [WP_013350038_1] or WP_081461165.1

41. Sn-Glycerol 3-phosphate transport via ABC system, EC 3.6.3.20
   ATP [cytosol] + H2O [cytosol] + Glycerol 3-phosphate [extracellular space] -> ADP [cytosol] + Glycerol 3-phosphate [cytosol] + H+ [cytosol] + Phosphate [cytosol]
   Genes: AARI_RS01360 [WP_013347588_1] and AARI_RS01365 [WP_013347589_1] and AARI_RS02900 [WP_041648380_1]

42. Glycerol transport via uniport (facilitated diffusion)
   Glycerol [extracellular space] -> Glycerol [cytosol]
   Genes: WP_041648776.1

43. Hexanesulfonate transport via ABC system
   ATP [cytosol] + H2O [cytosol] + Hexanesulfonate [extracellular space] -> ADP [cytosol] + H+ [cytosol] + Phosphate [cytosol] + Hexanesulfonate [cytosol]
   Genes: AARI_RS01685 [WP_013347643_1] and AARI_RS01690 [WP_013347644_1] and AARI_RS01695 [WP_013347645_1]

44. Mercury transport
   Hg2+ [extracellular space] <-> Hg2+ [cytosol]
   Genes: AARI_RS03810 [WP_013348039_1]

45. L histidine reversible transport via proton symport
   H+ [extracellular space] + L-Histidine [extracellular space] <-> H+ [cytosol] + L-Histidine [cytosol]
   Genes: AARI_RS01450 [WP_013347606_1]

46. Inositol transport in via proton symport
   H+ [extracellular space] + Myo-Inositol [extracellular space] <-> H+ [cytosol] + Myo-Inositol [cytosol]

47. Isethionate transport via ABC system
   ATP [cytosol] + H2O [cytosol] + Isethionate [extracellular space] -> ADP [cytosol] + H+ [cytosol] + Phosphate [cytosol] + Isethionate [cytosol]
   Genes: AARI_RS01685 [WP_013347643_1] and AARI_RS01690 [WP_013347644_1] and AARI_RS01695 [WP_013347645_1]

48. Laminoribiose transport via ABC-transporter
   ATP [cytosol] + H2O [cytosol] + Laminaribiose [extracellular space] -> ADP [cytosol] + H+ [cytosol] + Phosphate [cytosol] + Laminaribiose [cytosol]

49. L lysine transport out via proton antiport reversible
   L-Lysine [cytosol] + H+ [extracellular space] -> H+ [cytosol] + L-Lysine [extracellular space]
   Genes: AARI_RS08305 [WP_013348860_1]

50. L malate reversible transport via proton symport
   H+ [extracellular space] + L-Malate [extracellular space] <-> H+ [cytosol] + L-Malate [cytosol]
   Genes: AARI_RS06485 [WP_013348532_1]

51. Malate transport via diffusion (periplasm to cytosol)
   H+ [periplasm] + L-Malate [periplasm] <-> H+ [cytosol] + L-Malate [cytosol]

52. L-methionine transport via ABC system
   ATP [cytosol] + H2O [cytosol] + L-Methionine [extracellular space] -> ADP [cytosol] + H+ [cytosol] + L-Methionine [cytosol] + Phosphate [cytosol]
   Genes: (AARI_RS01730 [WP_013347652_1] and AARI_RS11620 [WP_013349483_1] and AARI_RS11625 [WP_013349484_1]) or (AARI_RS11620 [WP_013349483_1] and AARI_RS11625 [WP_013349484_1] and AARI_RS11630 [WP_013349485_1])

53. L methionine S oxide transport via ABC system
   ATP [cytosol] + H2O [cytosol] + L Methionine S oxide [extracellular space] -> ADP [cytosol] + H+ [cytosol] + Phosphate [cytosol] + L Methionine S oxide [cytosol]
   Genes: AARI_RS11620 [WP_013349483_1] and AARI_RS11625 [WP_013349484_1] and AARI_RS11630 [WP_013349485_1]

54. Magnesium transport in/out via permease (no H+)
   Magnesium [extracellular space] -> Magnesium [cytosol]
   Genes: AARI_RS09855 [WP_013349153_1] or mgtE [WP_013349946_1] or AARI_RS11720 [WP_041648870_1]

55. Manganese transport via ABC system, EC 3.6.3.35
   ATP [cytosol] + H2O [cytosol] + Mn2+ [extracellular space] -> ADP [cytosol] + H+ [cytosol] + Mn2+ [cytosol] + Phosphate [cytosol]
   Genes: WP_081461162.1

56. Manganese transport in via proton symport
   H+ [extracellular space] + Mn2+ [extracellular space] -> H+ [cytosol] + Mn2+ [cytosol]
   Genes: AARI_RS08900 [WP_013348967_1]

57. Methanesulfonate transport via ABC system
   ATP [cytosol] + H2O [cytosol] + Methanesulfonate [extracellular space] -> ADP [cytosol] + H+ [cytosol] + Methanesulfonate [cytosol] + Phosphate [cytosol]
   Genes: AARI_RS01685 [WP_013347643_1] and AARI_RS01690 [WP_013347644_1] and AARI_RS01695 [WP_013347645_1]

58. Sodium proton antiporter (H:NA is 2)
   Sodium [cytosol] + 2 H+ [extracellular space] -> 2 H+ [cytosol] + Sodium [extracellular space]
   Genes: nhaA [WP_041648500_1]

59. L phenylalanine reversible transport via proton symport
   H+ [extracellular space] + L-Phenylalanine [extracellular space] <-> H+ [cytosol] + L-Phenylalanine [cytosol]
   Genes: AARI_RS01450 [WP_013347606_1]

60. Phosphate transport via ABC system, EC 3.6.3.27
   ATP [cytosol] + H2O [cytosol] + Phosphate [extracellular space] -> ADP [cytosol] + H+ [cytosol] + 2 Phosphate [cytosol]
   Genes: pstB [WP_013347511_1]

61. L-proline transport via ABC system
   ATP [cytosol] + H2O [cytosol] + L-Proline [extracellular space] -> ADP [cytosol] + H+ [cytosol] + Phosphate [cytosol] + L-Proline [cytosol]
   Genes: (AARI_RS08365 [WP_013348872_1] and AARI_RS08370 [WP_013348873_1] and AARI_RS08375 [WP_013348874_1]) or (AARI_RS05995 [WP_013348437_1] and AARI_RS06005 [WP_013348439_1] and AARI_RS06010 [WP_013348440_1] and AARI_RS06000 [WP_041648594_1])

62. D-ribose transport via ABC system, EC 3.6.3.17
   ATP [cytosol] + H2O [cytosol] + D-Ribose [extracellular space] -> ADP [cytosol] + H+ [cytosol] + Phosphate [cytosol] + D-Ribose [cytosol]
   Genes: AARI_RS04185 [WP_013348101_1] and AARI_RS06850 [WP_013348602_1] and rbsD [WP_013350080_1] and WP_081461221.1

63. L serine reversible transport via proton symport
   H+ [extracellular space] + L-Serine [extracellular space] <-> H+ [cytosol] + L-Serine [cytosol]
   Genes: cycA [WP_013350399_1]

64. SKMt2
   H+ [extracellular space] + Shikimate [extracellular space] <-> H+ [cytosol] + Shikimate [cytosol]
   Genes: AARI_RS07150 [WP_013348660_1]

65. Sulfate transport in via proton symport
   H+ [extracellular space] + Sulfate [extracellular space] -> H+ [cytosol] + Sulfate [cytosol]
   Genes: AARI_RS17640 [WP_013350596_1]

66. Spermidine transport via ABC system, EC 3.6.3.31
   ATP [cytosol] + H2O [cytosol] + Spermidine [extracellular space] -> ADP [cytosol] + H+ [cytosol] + Phosphate [cytosol] + Spermidine [cytosol]

67. Sulfur diffusion
   Sulfur [extracellular space] <-> Sulfur [cytosol]
   Genes: none (spontaneous)

68. Sulfoacetate transport via ABC system
   ATP [cytosol] + H2O [cytosol] + Sulfoacetate [extracellular space] -> ADP [cytosol] + H+ [cytosol] + Phosphate [cytosol] + Sulfoacetate [cytosol]
   Genes: AARI_RS01685 [WP_013347643_1] and AARI_RS01690 [WP_013347644_1] and AARI_RS01695 [WP_013347645_1]

69. Taurine transport via ABC system, EC 3.6.3.36
   ATP [cytosol] + H2O [cytosol] + Taurine [extracellular space] -> ADP [cytosol] + H+ [cytosol] + Phosphate [cytosol] + Taurine [cytosol]
   Genes: AARI_RS01685 [WP_013347643_1] and AARI_RS01690 [WP_013347644_1] and AARI_RS01695 [WP_013347645_1]

70. L threonine reversible transport via proton symport
   H+ [extracellular space] + L-Threonine [extracellular space] <-> H+ [cytosol] + L-Threonine [cytosol]
   Genes: AARI_RS03260 [WP_013347927_1]

71. L tryptophan reversible transport via proton symport
   H+ [extracellular space] + L-Tryptophan [extracellular space] <-> H+ [cytosol] + L-Tryptophan [cytosol]
   Genes: AARI_RS01450 [WP_013347606_1]

72. Tetradecanoate transport via proton symport
   H+ [periplasm] + Tetradecanoate (n-C14:0) [periplasm] -> H+ [cytosol] + Tetradecanoate (n-C14:0) [cytosol]
   Genes: AARI_RS07625 [WP_013348740_1]

73. L tyrosine reversible transport via proton symport
   H+ [extracellular space] + L-Tyrosine [extracellular space] <-> H+ [cytosol] + L-Tyrosine [cytosol]
   Genes: AARI_RS01450 [WP_013347606_1]

74. Uracil transport in via proton symport
   H+ [extracellular space] + Uracil [extracellular space] -> H+ [cytosol] + Uracil [cytosol]
   Genes: AARI_RS00600 [WP_013347452_1] or WP_013350536.1

75. Urate permease
   H+ [extracellular space] + Urate [extracellular space] <-> H+ [cytosol] + Urate [cytosol]
   Genes: AARI_RS17955 [WP_013350655_1]

76. Xanthine transport in via proton symport
   H+ [extracellular space] + Xanthine [extracellular space] -> H+ [cytosol] + Xanthine [cytosol]
   Genes: AARI_RS17955 [WP_013350655_1]

77. Xylotriose ABC transport
   ATP [cytosol] + H2O [cytosol] + Xylotriose [extracellular space] -> ADP [cytosol] + H+ [cytosol] + Phosphate [cytosol] + Xylotriose [cytosol]

78. D-xylose transport via ABC system
   ATP [cytosol] + H2O [cytosol] + D-Xylose [extracellular space] -> ADP [cytosol] + H+ [cytosol] + Phosphate [cytosol] + D-Xylose [cytosol]
   Genes: mmsB [WP_013350648_1] and mmsA [WP_013350649_1] and chvE [WP_013350650_1]

79. Xylobiose ABC transport
   ATP [cytosol] + H2O [cytosol] + Xylobiose [extracellular space] -> ADP [cytosol] + H+ [cytosol] + Phosphate [cytosol] + Xylobiose [cytosol]

80. Copper transport via ABC system, EC 3.6.3.4
   ATP [cytosol] + H2O [cytosol] + Cu2+ [extracellular space] -> ADP [cytosol] + Cu2+ [cytosol] + H+ [cytosol] + Phosphate [cytosol]
   Genes: AARI_RS16590 [WP_013350398_1]

81. Copper export via ATPase, EC 3.6.3.4
   ATP [cytosol] + Cu2+ [cytosol] + H2O [cytosol] -> ADP [cytosol] + H+ [cytosol] + Phosphate [cytosol] + Cu2+ [extracellular space]
   Genes: AARI_RS03810 [WP_013348039_1] or WP_013348045.1 or AARI_RS16590 [WP_013350398_1]

82. Zinc transport out via antiport
   Zinc [cytosol] + H+ [extracellular space] + Potassium [extracellular space] -> H+ [cytosol] + Potassium [cytosol] + Zinc [extracellular space]
   Genes: WP_041648409.1

83. Zinc transport via ABC system, EC 3.6.3.5
   ATP [cytosol] + H2O [cytosol] + Zinc [extracellular space] -> ADP [cytosol] + H+ [cytosol] + Phosphate [cytosol] + Zinc [cytosol]
   Genes: WP_081461162.1